A KEGG organism pathway
Organism: Acanthopagrus latus (yellowfin seabream) (Eukaryotes > Animals > Fishes > other Teleostei)
Projected from a reference pathway through KEGG orthologs, so not all of it need apply to this organism.

## Reaction sequence 1
Step 1: Cholesterol => 20alpha-Hydroxycholesterol. Cholesterol + Oxygen + 2 H+ + 2 Reduced adrenal ferredoxin <=> 20alpha-Hydroxycholesterol + H2O + 2 Oxidized adrenal ferredoxin (R01454, EC 1.14.15.6). Catalysed by cholesterol monooxygenase (side-chain-cleaving): 119023908.
Step 2: 20alpha-Hydroxycholesterol => 20alpha,22beta-Dihydroxycholesterol. 20alpha-Hydroxycholesterol + Oxygen + 2 Reduced adrenal ferredoxin + 2 H+ <=> 20alpha,22beta-Dihydroxycholesterol + H2O + 2 Oxidized adrenal ferredoxin (R04854, EC 1.14.15.6). Catalysed by cholesterol monooxygenase (side-chain-cleaving): 119023908.
Step 3: From the substrate of step 1: Cholesterol => 22(R)-Hydroxycholesterol. Cholesterol + Oxygen + 2 Reduced adrenal ferredoxin + 2 H+ <=> 22(R)-Hydroxycholesterol + H2O + 2 Oxidized adrenal ferredoxin (R02723, EC 1.14.15.6). Catalysed by cholesterol monooxygenase (side-chain-cleaving): 119023908.
Step 4: 22(R)-Hydroxycholesterol => 20alpha,22beta-Dihydroxycholesterol. 22(R)-Hydroxycholesterol + Oxygen + 2 Reduced adrenal ferredoxin + 2 H+ <=> 20alpha,22beta-Dihydroxycholesterol + H2O + 2 Oxidized adrenal ferredoxin (R04855, EC 1.14.15.6). Catalysed by cholesterol monooxygenase (side-chain-cleaving): 119023908.
Step 5: 20alpha,22beta-Dihydroxycholesterol => Pregnenolone. 20alpha,22beta-Dihydroxycholesterol + Oxygen + 2 Reduced adrenal ferredoxin + 2 H+ <=> 4-Methylpentanal + Pregnenolone + 2 H2O + 2 Oxidized adrenal ferredoxin (R03933, EC 1.14.15.6). Catalysed by cholesterol monooxygenase (side-chain-cleaving): 119023908.
Step 6: Pregnenolone <=> Progesterone. Pregnenolone + NAD+ <=> Progesterone + NADH + H+ (R02216, EC 1.1.1.145, 5.3.3.1). Catalysed by 3beta-hydroxy-Delta5-steroid dehydrogenase / steroid Delta-isomerase: hsd3b1 (119025245).

## Reaction sequence 2
Step 1: Pregnenolone => 17alpha-Hydroxypregnenolone. Pregnenolone + [Reduced NADPH---hemoprotein reductase] + Oxygen <=> 17alpha-Hydroxypregnenolone + [Oxidized NADPH---hemoprotein reductase] + H2O (R03783, EC 1.14.14.19). Catalysed by steroid 17alpha-monooxygenase / 17alpha-hydroxyprogesterone deacetylase: 119026703, cyp17a1 (119033497).
Step 2: 17alpha-Hydroxypregnenolone => Dehydroepiandrosterone. 17alpha-Hydroxypregnenolone + [Reduced NADPH---hemoprotein reductase] + Oxygen <=> Dehydroepiandrosterone + Acetate + [Oxidized NADPH---hemoprotein reductase] + H2O (R08517, EC 1.14.14.32). Catalysed by steroid 17alpha-monooxygenase / 17alpha-hydroxyprogesterone deacetylase: 119026703, cyp17a1.
Step 3: Dehydroepiandrosterone => Androstenedione. Dehydroepiandrosterone + NAD+ <=> Androstenedione + NADH + H+ (R01837, EC 1.1.1.145, 5.3.3.1). Catalysed by 3beta-hydroxy-Delta5-steroid dehydrogenase / steroid Delta-isomerase: hsd3b1.
Step 4: Androstenedione => 19-Hydroxyandrost-4-ene-3,17-dione. Androstenedione + [Reduced NADPH---hemoprotein reductase] + Oxygen <=> 19-Hydroxyandrost-4-ene-3,17-dione + [Oxidized NADPH---hemoprotein reductase] + H2O (R01840, EC 1.14.14.14). Catalysed by aromatase: 119023827, cyp19a1a (119017644).
Step 5: 19-Hydroxyandrost-4-ene-3,17-dione => 19-Oxoandrost-4-ene-3,17-dione. 19-Hydroxyandrost-4-ene-3,17-dione + [Reduced NADPH---hemoprotein reductase] + Oxygen <=> 19-Oxoandrost-4-ene-3,17-dione + [Oxidized NADPH---hemoprotein reductase] + 2 H2O (R04759, EC 1.14.14.14). Catalysed by aromatase: 119023827, cyp19a1a.
Step 6: 19-Oxoandrost-4-ene-3,17-dione => Estrone. 19-Oxoandrost-4-ene-3,17-dione + Oxygen + [Reduced NADPH---hemoprotein reductase] <=> Estrone + Formate + [Oxidized NADPH---hemoprotein reductase] + H2O (R02351, EC 1.14.14.14). Catalysed by aromatase: 119023827, cyp19a1a.

## Reaction sequence 3
Step 1: Pregnenolone => 17alpha-Hydroxypregnenolone. Reaction R03783 (119026703, cyp17a1), as in step 1 of reaction sequence 2.
Step 2: 17alpha-Hydroxypregnenolone => Dehydroepiandrosterone. Reaction R08517 (119026703, cyp17a1), as in step 2 of reaction sequence 2.
Step 3: Dehydroepiandrosterone => Androstenedione. Reaction R01837 (hsd3b1), as in step 3 of reaction sequence 2.
Step 4: Androstenedione <=> Testosterone. Testosterone + NAD+ <=> Androstenedione + NADH + H+ (R01836, EC 1.1.1.239). Catalysed by 17beta-estradiol 17-dehydrogenase / 3alpha(17beta)-hydroxysteroid dehydrogenase (NAD+): hsd17b2 (119023816); 17beta-estradiol 17-dehydrogenase / 3alpha(17beta)-hydroxysteroid dehydrogenase (NAD+) / 3-oxoacyl-[acyl-carrier protein] reductase alpha subunit: hsd17b8 (119014652). Alternatively: Testosterone + NADP+ <=> Androstenedione + NADPH + H+ (R01838, EC 1.1.1.64). Catalysed by testosterone 17beta-dehydrogenase (NADP+): hsd17b3 (119020264).
Step 5: Testosterone => Dihydrotestosterone. Dihydrotestosterone + NADP+ <=> Testosterone + NADPH + H+ (R02497, EC 1.3.1.22). Catalysed by 3-oxo-5-alpha-steroid 4-dehydrogenase 1: srd5a1 (119016494); 3-oxo-5-alpha-steroid 4-dehydrogenase 2: 119024109, srd5a2b (119033351); 3-oxo-5-alpha-steroid 4-dehydrogenase 3 / polyprenol reductase: srd5a3 (119028120).

## Reaction sequence 4
Step 1: Progesterone => 17alpha-Hydroxyprogesterone. Progesterone + [Reduced NADPH---hemoprotein reductase] + Oxygen <=> 17alpha-Hydroxyprogesterone + [Oxidized NADPH---hemoprotein reductase] + H2O (R02211, EC 1.14.14.19). Catalysed by steroid 17alpha-monooxygenase / 17alpha-hydroxyprogesterone deacetylase: 119026703, cyp17a1.
Step 2: 17alpha-Hydroxyprogesterone => 11-Deoxycortisol. 17alpha-Hydroxyprogesterone + [Reduced NADPH---hemoprotein reductase] + Oxygen <=> 11-Deoxycortisol + [Oxidized NADPH---hemoprotein reductase] + H2O (R03326, EC 1.14.14.16). Catalysed by steroid 21-monooxygenase: cyp21a2 (119006010).
Step 3: 11-Deoxycortisol => Cortisol. 11-Deoxycortisol + 2 Reduced ferredoxin + Oxygen + 2 H+ <=> Cortisol + 2 Oxidized ferredoxin + H2O (R02843, EC 1.14.15.4). Catalysed by steroid 11beta-monooxygenase: 119006071.
Step 4: Cortisol => Cortisone. Cortisol + NAD+ <=> Cortisone + NADH + H+ (R02834, EC 1.1.1.-). Catalysed by corticosteroid 11-beta-dehydrogenase isozyme 2: hsd11b2 (119018393). Alternatively: Cortisol + NADP+ <=> Cortisone + NADPH + H+ (R02836, EC 1.1.1.146). Catalysed by corticosteroid 11-beta-dehydrogenase isozyme 1: hsd11b1la (119028536).

## Reaction sequence 5 (genes listed for only part of it)
Step 1: Pregnenolone => 17alpha-Hydroxypregnenolone. Reaction R03783 (119026703, cyp17a1), as in step 1 of reaction sequence 2.
Step 2: 17alpha-Hydroxypregnenolone <=> 17alpha-Hydroxyprogesterone. 17alpha-Hydroxypregnenolone + NAD+ <=> 17alpha-Hydroxyprogesterone + NADH + H+ (R03327, EC 1.1.1.145, 5.3.3.1). Catalysed by 3beta-hydroxy-Delta5-steroid dehydrogenase / steroid Delta-isomerase: hsd3b1.
Step 3: 17alpha-Hydroxyprogesterone => 5alpha-Pregnan-17alpha-ol-3,20-dione. 5alpha-Pregnan-17alpha-ol-3,20-dione + NADP+ <=> 17alpha-Hydroxyprogesterone + NADPH + H+ (R13215, EC 1.3.1.22). Catalysed by 3-oxo-5-alpha-steroid 4-dehydrogenase 1: srd5a1.
Step 4: 5alpha-Pregnan-17alpha-ol-3,20-dione => 5alpha-Pregnane-3alpha,17alpha-diol-20-one. Reaction R13216 or R13217. No gene is listed for this step.
Step 5: 5alpha-Pregnane-3alpha,17alpha-diol-20-one => Androsterone. 5alpha-Pregnane-3alpha,17alpha-diol-20-one + [Reduced NADPH---hemoprotein reductase] + Oxygen <=> Androsterone + Acetate + [Oxidized NADPH---hemoprotein reductase] + H2O (R13218, EC 1.14.14.32). Catalysed by steroid 17alpha-monooxygenase / 17alpha-hydroxyprogesterone deacetylase: 119026703, cyp17a1.
Step 6: Androsterone => Androstan-3alpha,17beta-diol. Androsterone + NADPH + H+ <=> Androstan-3alpha,17beta-diol + NADP+ (R13219, EC 1.1.1.64). Catalysed by testosterone 17beta-dehydrogenase (NADP+): hsd17b3.
Step 7: Androstan-3alpha,17beta-diol => Dihydrotestosterone. Reaction R04330 or R08963. No gene is listed for this step.

## Reaction sequence 6 (genes listed for only part of it)
Step 1: Progesterone => 11-Deoxycorticosterone. Progesterone + [Reduced NADPH---hemoprotein reductase] + Oxygen <=> 11-Deoxycorticosterone + [Oxidized NADPH---hemoprotein reductase] + H2O (R02213, EC 1.14.14.16). Catalysed by steroid 21-monooxygenase: cyp21a2.
Step 2: 11-Deoxycorticosterone => Corticosterone. 11-Deoxycorticosterone + 2 Reduced ferredoxin + Oxygen + 2 H+ <=> Corticosterone + 2 Oxidized ferredoxin + H2O (R03851, EC 1.14.15.4). Catalysed by steroid 11beta-monooxygenase: 119006071.
Step 3: Corticosterone => 18-Hydroxycorticosterone. Reaction R03262. No gene is listed for this step.
Step 4: 18-Hydroxycorticosterone => Aldosterone. Reaction R03263. No gene is listed for this step.

## Further reactions
- Pregnenolone => 21-Hydroxypregnenolone. Pregnenolone + [Reduced NADPH---hemoprotein reductase] + Oxygen <=> 21-Hydroxypregnenolone + [Oxidized NADPH---hemoprotein reductase] + H2O (R03784, EC 1.14.14.16). Catalysed by steroid 21-monooxygenase: cyp21a2.
- 21-Hydroxypregnenolone => 11-Deoxycorticosterone. 21-Hydroxypregnenolone + NAD+ <=> 11-Deoxycorticosterone + NADH + H+ (R04163, EC 1.1.1.145, 5.3.3.1). Catalysed by 3beta-hydroxy-Delta5-steroid dehydrogenase / steroid Delta-isomerase: hsd3b1.
- 11-Deoxycorticosterone => 5alpha-Dihydrodeoxycorticosterone. 11-Deoxycorticosterone + NADPH + H+ <=> 5alpha-Dihydrodeoxycorticosterone + NADP+ (R08954, EC 1.3.1.22). Catalysed by 3-oxo-5-alpha-steroid 4-dehydrogenase 1: srd5a1; 3-oxo-5-alpha-steroid 4-dehydrogenase 2: 119024109, srd5a2b; 3-oxo-5-alpha-steroid 4-dehydrogenase 3 / polyprenol reductase: srd5a3.
- Pregnenolone => 3beta-Hydroxypregn-5-en-20-one sulfate. Pregnenolone + Sulfate <=> 3beta-Hydroxypregn-5-en-20-one sulfate + H2O (R08942, EC 3.1.6.2). Catalysed by steryl-sulfatase: sts (119015463).
- Pregnenolone => 7alpha-Hydroxypregnenolone. Pregnenolone + NADPH + H+ + Oxygen <=> 7alpha-Hydroxypregnenolone + NADP+ + H2O (R08943, EC 1.14.14.29). Catalysed by 25/26-hydroxycholesterol 7alpha-hydroxylase: cyp7b1 (119011747).
- Pregnenolone => 3beta-Hydroxypregn-5-en-20-one sulfate. Pregnenolone + 3'-Phosphoadenylyl sulfate <=> 3beta-Hydroxypregn-5-en-20-one sulfate + Adenosine 3',5'-bisphosphate (R08978, EC 2.8.2.2). Catalysed by alcohol sulfotransferase: sult2st3 (119006836), 119009692, 119009730.
- 17alpha-Hydroxypregnenolone => 17alpha,21-Dihydroxypregnenolone. 17alpha-Hydroxypregnenolone + [Reduced NADPH---hemoprotein reductase] + Oxygen <=> 17alpha,21-Dihydroxypregnenolone + [Oxidized NADPH---hemoprotein reductase] + H2O (R04675, EC 1.14.14.16). Catalysed by steroid 21-monooxygenase: cyp21a2.
- 17alpha,21-Dihydroxypregnenolone => 11-Deoxycortisol. 11-Deoxycortisol + H+ + NADH <=> 17alpha,21-Dihydroxypregnenolone + NAD+ (R04849, EC 1.1.1.145, 5.3.3.1). Catalysed by 3beta-hydroxy-Delta5-steroid dehydrogenase / steroid Delta-isomerase: hsd3b1.
- 17alpha,21-Dihydroxypregnenolone => 11beta,17alpha,21-Trihydroxypregnenolone. 17alpha,21-Dihydroxypregnenolone + 2 Reduced ferredoxin + Oxygen + 2 H+ <=> 11beta,17alpha,21-Trihydroxypregnenolone + 2 Oxidized ferredoxin + H2O (R04850, EC 1.14.15.4). Catalysed by steroid 11beta-monooxygenase: 119006071.
- 11beta,17alpha,21-Trihydroxypregnenolone => Cortisol. Cortisol + H+ + NADH <=> 11beta,17alpha,21-Trihydroxypregnenolone + NAD+ (R02840, EC 1.1.1.145, 5.3.3.1). Catalysed by 3beta-hydroxy-Delta5-steroid dehydrogenase / steroid Delta-isomerase: hsd3b1.
- Cortisol => Dihydrocortisol. Dihydrocortisol + NADP+ <=> Cortisol + NADPH + H+ (R02841, EC 1.3.1.3). Catalysed by 3-oxo-5-beta-steroid 4-dehydrogenase: 119024852, 119032114.
- 11beta-Hydroxyandrost-4-ene-3,17-dione => Adrenosterone. 11beta-Hydroxyandrost-4-ene-3,17-dione + NADP+ <=> Adrenosterone + NADPH + H+ (R04758, EC 1.1.1.146). Catalysed by corticosteroid 11-beta-dehydrogenase isozyme 1: hsd11b1la.
- 11beta-Hydroxyandrost-4-ene-3,17-dione => 11beta,17beta-Dihydroxy-4-androsten-3-one. 11beta,17beta-Dihydroxy-4-androsten-3-one + NAD+ <=> 11beta-Hydroxyandrost-4-ene-3,17-dione + NADH + H+ (R08945, EC 1.1.1.62). Catalysed by 17beta-estradiol 17-dehydrogenase: hsd17b1 (119014111); 17beta-estradiol 17-dehydrogenase / very-long-chain 3-oxoacyl-CoA reductase: hsd17b12a (119024424), hsd20b2 (119031475), hsd17b12b (119018355); 17beta-estradiol 17-dehydrogenase / 3alpha(17beta)-hydroxysteroid dehydrogenase (NAD+): hsd17b2; 17beta-estradiol 17-dehydrogenase / 3alpha(17beta)-hydroxysteroid dehydrogenase (NAD+) / 3-oxoacyl-[acyl-carrier protein] reductase alpha subunit: hsd17b8; 17beta-estradiol 17-dehydrogenase / 3beta-hydroxysteroid 3-dehydrogenase: hsd17b7 (119028523), 119010615.
- 11beta-Hydroxyandrost-4-ene-3,17-dione => 11beta,17beta-Dihydroxy-4-androsten-3-one. 11beta,17beta-Dihydroxy-4-androsten-3-one + NADP+ <=> 11beta-Hydroxyandrost-4-ene-3,17-dione + NADPH + H+ (R08980, EC 1.1.1.62). Catalysed by 17beta-estradiol 17-dehydrogenase: hsd17b1; 17beta-estradiol 17-dehydrogenase / very-long-chain 3-oxoacyl-CoA reductase: hsd17b12a, hsd20b2, hsd17b12b; 17beta-estradiol 17-dehydrogenase / 3alpha(17beta)-hydroxysteroid dehydrogenase (NAD+): hsd17b2; 17beta-estradiol 17-dehydrogenase / 3alpha(17beta)-hydroxysteroid dehydrogenase (NAD+) / 3-oxoacyl-[acyl-carrier protein] reductase alpha subunit: hsd17b8; 17beta-estradiol 17-dehydrogenase / 3beta-hydroxysteroid 3-dehydrogenase: hsd17b7, 119010615.
- 17alpha-Hydroxyprogesterone => 21-Deoxycortisol. 17alpha-Hydroxyprogesterone + 2 Reduced ferredoxin + Oxygen + 2 H+ <=> 21-Deoxycortisol + 2 Oxidized ferredoxin + H2O (R03329, EC 1.14.15.4). Catalysed by steroid 11beta-monooxygenase: 119006071.
- 21-Deoxycortisol => Cortisol. 21-Deoxycortisol + [Reduced NADPH---hemoprotein reductase] + Oxygen <=> Cortisol + [Oxidized NADPH---hemoprotein reductase] + H2O (R02838, EC 1.14.14.16). Catalysed by steroid 21-monooxygenase: cyp21a2.
- 21-Deoxycortisol => 11beta-Hydroxyandrost-4-ene-3,17-dione. 21-Deoxycortisol + [Reduced NADPH---hemoprotein reductase] + Oxygen <=> 11beta-Hydroxyandrost-4-ene-3,17-dione + Acetate + [Oxidized NADPH---hemoprotein reductase] + H2O (R13460, EC 1.14.14.32). Catalysed by steroid 17alpha-monooxygenase / 17alpha-hydroxyprogesterone deacetylase: 119026703, cyp17a1.
- 17alpha-Hydroxyprogesterone => Androstenedione. 17alpha-Hydroxyprogesterone + [Reduced NADPH---hemoprotein reductase] + Oxygen <=> Androstenedione + Acetate + [Oxidized NADPH---hemoprotein reductase] + H2O (R08518, EC 1.14.14.32). Catalysed by steroid 17alpha-monooxygenase / 17alpha-hydroxyprogesterone deacetylase: 119026703, cyp17a1.
- Androstenedione => 5beta-Androstane-3,17-dione. 5beta-Androstane-3,17-dione + NADP+ <=> H+ + NADPH + Androstenedione (R01835, EC 1.3.1.3). Catalysed by 3-oxo-5-beta-steroid 4-dehydrogenase: 119024852, 119032114.
- Etiocholanolone => Etiocholan-3alpha-ol-17-one 3-glucuronide. Etiocholanolone + UDP-glucuronate <=> Etiocholan-3alpha-ol-17-one 3-glucuronide + UDP (R04352, EC 2.4.1.17). Catalysed by glucuronosyltransferase: 119030572, 119030661, 119030705, 119010305, 119017620, 119017624, 119018062, 119018063, 119018064, 119018065, 119018071, 119024971, 119025547, 119011643, 119019180, 119020093, 119020094, ugt5g1 (119027777).
- Androstenedione => 11beta-Hydroxyandrost-4-ene-3,17-dione. 2 Reduced adrenal ferredoxin + Androstenedione + Oxygen + 2 H+ <=> 11beta-Hydroxyandrost-4-ene-3,17-dione + 2 Oxidized adrenal ferredoxin + H2O (R02725, EC 1.14.15.4). Catalysed by steroid 11beta-monooxygenase: 119006071.
- Androstenedione => 5alpha-Androstane-3,17-dione. 5alpha-Androstane-3,17-dione + NADP+ <=> Androstenedione + NADPH + H+ (R10242, EC 1.3.1.22). Catalysed by 3-oxo-5-alpha-steroid 4-dehydrogenase 1: srd5a1; 3-oxo-5-alpha-steroid 4-dehydrogenase 2: 119024109, srd5a2b; 3-oxo-5-alpha-steroid 4-dehydrogenase 3 / polyprenol reductase: srd5a3.
- Androsterone => Androsterone glucuronide. Androsterone + UDP-glucuronate <=> Androsterone glucuronide + UDP (R02478, EC 2.4.1.17). Catalysed by glucuronosyltransferase: 119030572, 119030661, 119030705, 119010305, 119017620, 119017624, 119018062, 119018063, 119018064, 119018065, 119018071, 119024971, 119025547, 119011643, 119019180, 119020093, 119020094, ugt5g1.
- 5alpha-Androstane-3,17-dione => Dihydrotestosterone. 5alpha-Androstane-3,17-dione + NADPH + H+ <=> Dihydrotestosterone + NADP+ (R13220, EC 1.1.1.64). Catalysed by testosterone 17beta-dehydrogenase (NADP+): hsd17b3.
- Cholesterol => Cholesterol sulfate. Cholesterol + Sulfate <=> Cholesterol sulfate + H2O (R08941, EC 3.1.6.2). Catalysed by steryl-sulfatase: sts.
- Cholesterol => Cholesterol sulfate. Cholesterol + 3'-Phosphoadenylyl sulfate <=> Cholesterol sulfate + Adenosine 3',5'-bisphosphate (R08977, EC 2.8.2.2). Catalysed by alcohol sulfotransferase: sult2st3, 119009692, 119009730.
- 20alpha-Hydroxycholesterol => 17alpha,20alpha-Dihydroxycholesterol. 20alpha-Hydroxycholesterol + [Reduced NADPH---hemoprotein reductase] + Oxygen <=> 17alpha,20alpha-Dihydroxycholesterol + [Oxidized NADPH---hemoprotein reductase] + H2O (R04853, EC 1.14.14.19). Catalysed by steroid 17alpha-monooxygenase / 17alpha-hydroxyprogesterone deacetylase: 119026703, cyp17a1.
- 17alpha,20alpha-Dihydroxycholesterol => 4-Methylpentanal + 17alpha-Hydroxypregnenolone. 17alpha,20alpha-Dihydroxycholesterol + 2 Oxygen + 4 H+ + 4 Reduced adrenal ferredoxin <=> 17alpha-Hydroxypregnenolone + 4-Methylpentanal + 3 H2O + 4 Oxidized adrenal ferredoxin (R04676, EC 1.14.15.6). Catalysed by cholesterol monooxygenase (side-chain-cleaving): 119023908.
- Progesterone => 5alpha-Pregnane-3,20-dione. 5alpha-Pregnane-3,20-dione + NADP+ <=> Progesterone + NADPH + H+ (R02208, EC 1.3.1.22). Catalysed by 3-oxo-5-alpha-steroid 4-dehydrogenase 1: srd5a1; 3-oxo-5-alpha-steroid 4-dehydrogenase 2: 119024109, srd5a2b; 3-oxo-5-alpha-steroid 4-dehydrogenase 3 / polyprenol reductase: srd5a3.
- Allopregnanolone => 5alpha-Pregnane-3alpha,17alpha-diol-20-one. Allopregnanolone + [Reduced NADPH---hemoprotein reductase] + Oxygen <=> 5alpha-Pregnane-3alpha,17alpha-diol-20-one + [Oxidized NADPH---hemoprotein reductase] + H2O (R13213, EC 1.14.14.19). Catalysed by steroid 17alpha-monooxygenase / 17alpha-hydroxyprogesterone deacetylase: 119026703, cyp17a1.
- 5alpha-Pregnane-3,20-dione => 5alpha-Pregnan-17alpha-ol-3,20-dione. 5alpha-Pregnane-3,20-dione + [Reduced NADPH---hemoprotein reductase] + Oxygen <=> 5alpha-Pregnan-17alpha-ol-3,20-dione + [Oxidized NADPH---hemoprotein reductase] + H2O (R13212, EC 1.14.14.19). Catalysed by steroid 17alpha-monooxygenase / 17alpha-hydroxyprogesterone deacetylase: 119026703, cyp17a1.
- Progesterone <=> 5beta-Pregnane-3,20-dione. 5beta-Pregnane-3,20-dione + Acceptor <=> Progesterone + Reduced acceptor (R02215, EC 1.3.99.6). Catalysed by 3-oxo-5-beta-steroid 4-dehydrogenase: 119024852, 119032114.
- Progesterone => 11beta-Hydroxyprogesterone. Progesterone + 2 Reduced ferredoxin + Oxygen + 2 H+ <=> 11beta-Hydroxyprogesterone + 2 Oxidized ferredoxin + H2O (R02218, EC 1.14.15.4). Catalysed by steroid 11beta-monooxygenase: 119006071.
- 11beta-Hydroxyprogesterone => Corticosterone. 11beta-Hydroxyprogesterone + [Reduced NADPH---hemoprotein reductase] + Oxygen <=> Corticosterone + [Oxidized NADPH---hemoprotein reductase] + H2O (R03849, EC 1.14.14.16). Catalysed by steroid 21-monooxygenase: cyp21a2.
- Corticosterone => 11-Dehydrocorticosterone. Corticosterone + NAD+ <=> 11-Dehydrocorticosterone + NADH + H+ (R03847, EC 1.1.1.-). Catalysed by corticosteroid 11-beta-dehydrogenase isozyme 2: hsd11b2.
- Corticosterone => 11-Dehydrocorticosterone. Corticosterone + NADP+ <=> 11-Dehydrocorticosterone + NADPH + H+ (R03848, EC 1.1.1.146). Catalysed by corticosteroid 11-beta-dehydrogenase isozyme 1: hsd11b1la.
- 11beta-Hydroxyprogesterone => 21-Deoxycortisol. 21-Deoxycortisol + [Oxidized NADPH---hemoprotein reductase] + H2O <=> 11beta-Hydroxyprogesterone + [Reduced NADPH---hemoprotein reductase] + Oxygen (R04852, EC 1.14.14.19). Catalysed by steroid 17alpha-monooxygenase / 17alpha-hydroxyprogesterone deacetylase: 119026703, cyp17a1.
- Progesterone => 5beta-Pregnane-3,20-dione. Progesterone + NADPH + H+ <=> 5beta-Pregnane-3,20-dione + NADP+ (R02219, EC 1.3.1.3). Catalysed by 3-oxo-5-beta-steroid 4-dehydrogenase: 119024852, 119032114.
- Dehydroepiandrosterone => Dehydroepiandrosterone sulfate. 3'-Phosphoadenylyl sulfate + Dehydroepiandrosterone <=> Adenosine 3',5'-bisphosphate + Dehydroepiandrosterone sulfate (R03405, EC 2.8.2.2). Catalysed by alcohol sulfotransferase: sult2st3, 119009692, 119009730.
- Dehydroepiandrosterone sulfate => Dehydroepiandrosterone. Dehydroepiandrosterone sulfate + H2O <=> Dehydroepiandrosterone + Sulfate (R03404, EC 3.1.6.2). Catalysed by steryl-sulfatase: sts.
- Androstenediol => Testosterone. Testosterone + H+ + NADH <=> Androstenediol + NAD+ (R02499, EC 1.1.1.145, 5.3.3.1). Catalysed by 3beta-hydroxy-Delta5-steroid dehydrogenase / steroid Delta-isomerase: hsd3b1.
- Testosterone => 5beta-Dihydrotestosterone. 5beta-Dihydrotestosterone + NADP+ <=> Testosterone + NADPH + H+ (R02498, EC 1.3.1.3). Catalysed by 3-oxo-5-beta-steroid 4-dehydrogenase: 119024852, 119032114.
- Testosterone => 19-Hydroxytestosterone. Testosterone + [Reduced NADPH---hemoprotein reductase] + Oxygen <=> 19-Hydroxytestosterone + [Oxidized NADPH---hemoprotein reductase] + H2O (R02501, EC 1.14.14.14). Catalysed by aromatase: 119023827, cyp19a1a.
- 19-Hydroxytestosterone => 19-Oxotestosterone. 19-Hydroxytestosterone + [Reduced NADPH---hemoprotein reductase] + Oxygen <=> 19-Oxotestosterone + [Oxidized NADPH---hemoprotein reductase] + 2 H2O (R04761, EC 1.14.14.14). Catalysed by aromatase: 119023827, cyp19a1a.
- 19-Oxotestosterone => Estradiol-17beta. 19-Oxotestosterone + Oxygen + [Reduced NADPH---hemoprotein reductase] <=> Estradiol-17beta + Formate + [Oxidized NADPH---hemoprotein reductase] + H2O (R03087, EC 1.14.14.14). Catalysed by aromatase: 119023827, cyp19a1a.
- Estradiol-17beta <=> Estrone. Estradiol-17beta + NAD+ <=> Estrone + NADH + H+ (R02352, EC 1.1.1.62). Catalysed by 17beta-estradiol 17-dehydrogenase: hsd17b1; 17beta-estradiol 17-dehydrogenase / very-long-chain 3-oxoacyl-CoA reductase: hsd17b12a, hsd20b2, hsd17b12b; 17beta-estradiol 17-dehydrogenase / 3alpha(17beta)-hydroxysteroid dehydrogenase (NAD+): hsd17b2; 17beta-estradiol 17-dehydrogenase / 3alpha(17beta)-hydroxysteroid dehydrogenase (NAD+) / 3-oxoacyl-[acyl-carrier protein] reductase alpha subunit: hsd17b8; 17beta-estradiol 17-dehydrogenase / 3beta-hydroxysteroid 3-dehydrogenase: hsd17b7, 119010615.
- 2-Hydroxyestrone => 2-Methoxyestrone. 2-Hydroxyestrone + S-Adenosyl-L-methionine <=> 2-Methoxyestrone + S-Adenosyl-L-homocysteine (R04762, EC 2.1.1.6). Catalysed by catechol O-methyltransferase: 119006983, comtb (119021329), tomt (119010136).
- 2-Methoxyestrone => 2-Methoxyestrone 3-glucuronide. 2-Methoxyestrone + UDP-glucuronate <=> 2-Methoxyestrone 3-glucuronide + UDP (R04353, EC 2.4.1.17). Catalysed by glucuronosyltransferase: 119030572, 119030661, 119030705, 119010305, 119017620, 119017624, 119018062, 119018063, 119018064, 119018065, 119018071, 119024971, 119025547, 119011643, 119019180, 119020093, 119020094, ugt5g1.
- Estrone => 16alpha-Hydroxyestrone. Estrone + H+ + Oxygen + NADPH <=> 16alpha-Hydroxyestrone + NADP+ + H2O (R02356, EC 1.14.14.1). Catalysed by cytochrome P450 family 3 subfamily A: 119023388, 119033330, 119027172, 119027178, 119027190, 119027210, 119033962.
- Estrone => Estrone glucuronide. Estrone + UDP-glucuronate <=> Estrone glucuronide + UDP (R02358, EC 2.4.1.17). Catalysed by glucuronosyltransferase: 119030572, 119030661, 119030705, 119010305, 119017620, 119017624, 119018062, 119018063, 119018064, 119018065, 119018071, 119024971, 119025547, 119011643, 119019180, 119020093, 119020094, ugt5g1.
- Estradiol-17beta <=> Estrone. Estradiol-17beta + NADP+ <=> Estrone + NADPH + H+ (R02353, EC 1.1.1.62). Catalysed by 17beta-estradiol 17-dehydrogenase: hsd17b1; 17beta-estradiol 17-dehydrogenase / very-long-chain 3-oxoacyl-CoA reductase: hsd17b12a, hsd20b2, hsd17b12b; 17beta-estradiol 17-dehydrogenase / 3alpha(17beta)-hydroxysteroid dehydrogenase (NAD+): hsd17b2; 17beta-estradiol 17-dehydrogenase / 3alpha(17beta)-hydroxysteroid dehydrogenase (NAD+) / 3-oxoacyl-[acyl-carrier protein] reductase alpha subunit: hsd17b8; 17beta-estradiol 17-dehydrogenase / 3beta-hydroxysteroid 3-dehydrogenase: hsd17b7, 119010615.
- Estradiol-17beta => 2-Hydroxyestradiol. Estradiol-17beta + H+ + Oxygen + NADH <=> 2-Hydroxyestradiol + NAD+ + H2O (R03088, EC 1.14.14.1). Catalysed by cytochrome P450 family 1 subfamily B1: cyp1b1 (119034148).
- 2-Hydroxyestradiol => 2-Methoxy-17beta-estradiol. 2-Hydroxyestradiol + S-Adenosyl-L-methionine <=> 2-Methoxy-17beta-estradiol + S-Adenosyl-L-homocysteine (R04764, EC 2.1.1.6). Catalysed by catechol O-methyltransferase: 119006983, comtb, tomt.
- 2-Methoxy-17beta-estradiol => 2-Methoxy-estradiol-17beta 3-glucuronide. 2-Methoxy-17beta-estradiol + UDP-glucuronate <=> 2-Methoxy-estradiol-17beta 3-glucuronide + UDP (R04354, EC 2.4.1.17). Catalysed by glucuronosyltransferase: 119030572, 119030661, 119030705, 119010305, 119017620, 119017624, 119018062, 119018063, 119018064, 119018065, 119018071, 119024971, 119025547, 119011643, 119019180, 119020093, 119020094, ugt5g1.
- Estriol <=> 16alpha-Hydroxyestrone. Estriol + NAD+ <=> 16alpha-Hydroxyestrone + NADH + H+ (R04681, EC 1.1.1.62). Catalysed by 17beta-estradiol 17-dehydrogenase: hsd17b1; 17beta-estradiol 17-dehydrogenase / very-long-chain 3-oxoacyl-CoA reductase: hsd17b12a, hsd20b2, hsd17b12b; 17beta-estradiol 17-dehydrogenase / 3alpha(17beta)-hydroxysteroid dehydrogenase (NAD+): hsd17b2; 17beta-estradiol 17-dehydrogenase / 3alpha(17beta)-hydroxysteroid dehydrogenase (NAD+) / 3-oxoacyl-[acyl-carrier protein] reductase alpha subunit: hsd17b8; 17beta-estradiol 17-dehydrogenase / 3beta-hydroxysteroid 3-dehydrogenase: hsd17b7, 119010615.
- Estriol <=> 16alpha-Hydroxyestrone. Estriol + NADP+ <=> 16alpha-Hydroxyestrone + NADPH + H+ (R04682, EC 1.1.1.62). Catalysed by 17beta-estradiol 17-dehydrogenase: hsd17b1; 17beta-estradiol 17-dehydrogenase / very-long-chain 3-oxoacyl-CoA reductase: hsd17b12a, hsd20b2, hsd17b12b; 17beta-estradiol 17-dehydrogenase / 3alpha(17beta)-hydroxysteroid dehydrogenase (NAD+): hsd17b2; 17beta-estradiol 17-dehydrogenase / 3alpha(17beta)-hydroxysteroid dehydrogenase (NAD+) / 3-oxoacyl-[acyl-carrier protein] reductase alpha subunit: hsd17b8; 17beta-estradiol 17-dehydrogenase / 3beta-hydroxysteroid 3-dehydrogenase: hsd17b7, 119010615.
- Estriol => 16-Glucuronide-estriol. UDP-glucuronate + Estriol <=> UDP + 16-Glucuronide-estriol (R04683, EC 2.4.1.17). Catalysed by glucuronosyltransferase: 119030572, 119030661, 119030705, 119010305, 119017620, 119017624, 119018062, 119018063, 119018064, 119018065, 119018071, 119024971, 119025547, 119011643, 119019180, 119020093, 119020094, ugt5g1.
- Estradiol-17beta => 2-Hydroxyestradiol. Estradiol-17beta + H+ + Oxygen + NADPH <=> 2-Hydroxyestradiol + NADP+ + H2O (R03090, EC 1.14.14.1). Catalysed by cytochrome P450 family 1 subfamily B1: cyp1b1.
- Estradiol-17beta => Estradiol-17beta 3-glucuronide. Estradiol-17beta + UDP-glucuronate <=> Estradiol-17beta 3-glucuronide + UDP (R03091, EC 2.4.1.17). Catalysed by glucuronosyltransferase: 119030572, 119030661, 119030705, 119010305, 119017620, 119017624, 119018062, 119018063, 119018064, 119018065, 119018071, 119024971, 119025547, 119011643, 119019180, 119020093, 119020094, ugt5g1.
- Testosterone => Testosterone glucuronide. Testosterone + UDP-glucuronate <=> Testosterone glucuronide + UDP (R02502, EC 2.4.1.17). Catalysed by glucuronosyltransferase: 119030572, 119030661, 119030705, 119010305, 119017620, 119017624, 119018062, 119018063, 119018064, 119018065, 119018071, 119024971, 119025547, 119011643, 119019180, 119020093, 119020094, ugt5g1.
- Dehydroepiandrosterone <=> 16alpha-Hydroxydehydroepiandrosterone. Dehydroepiandrosterone + H+ + Oxygen + NADPH <=> 16alpha-Hydroxydehydroepiandrosterone + NADP+ + H2O (R03408, EC 1.14.14.1). Catalysed by cytochrome P450 family 3 subfamily A: 119023388, 119033330, 119027172, 119027178, 119027190, 119027210, 119033962.
- 16alpha-Hydroxydehydroepiandrosterone => 16alpha-Hydroxyandrost-4-ene-3,17-dione. 16alpha-Hydroxyandrost-4-ene-3,17-dione + H+ + NADH <=> 16alpha-Hydroxydehydroepiandrosterone + NAD+ (R04678, EC 1.1.1.145, 5.3.3.1). Catalysed by 3beta-hydroxy-Delta5-steroid dehydrogenase / steroid Delta-isomerase: hsd3b1.
- Dehydroepiandrosterone => 7alpha-Hydroxydehydroepiandrosterone. Dehydroepiandrosterone + Oxygen + [Reduced NADPH---hemoprotein reductase] <=> 7alpha-Hydroxydehydroepiandrosterone + [Oxidized NADPH---hemoprotein reductase] + H2O (R08961, EC 1.14.14.23). Catalysed by cholesterol 7alpha-monooxygenase: 119010555, 119010568.
- Aldosterone => 11beta,21-Dihydroxy-3,20-oxo-5beta-pregnan-18-al. 11beta,21-Dihydroxy-3,20-oxo-5beta-pregnan-18-al + NADP+ <=> Aldosterone + NADPH + H+ (R03713, EC 1.3.1.3). Catalysed by 3-oxo-5-beta-steroid 4-dehydrogenase: 119024852, 119032114.
- Cortisone => 17alpha,21-Dihydroxy-5beta-pregnane-3,11,20-trione. 17alpha,21-Dihydroxy-5beta-pregnane-3,11,20-trione + NADP+ <=> Cortisone + NADPH + H+ (R02893, EC 1.3.1.3). Catalysed by 3-oxo-5-beta-steroid 4-dehydrogenase: 119024852, 119032114.
- Tetrahydrocorticosterone => 3alpha,21-Dihydroxy-5beta-pregnane-11,20-dione. Tetrahydrocorticosterone + NADP+ <=> 3alpha,21-Dihydroxy-5beta-pregnane-11,20-dione + NADPH + H+ (R04840, EC 1.1.1.146). Catalysed by corticosteroid 11-beta-dehydrogenase isozyme 1: hsd11b1la.

## Other genes on the map
- dhrs11a (119031909): dehydrogenase/reductase SDR family member 11a [K22970; EC 1.1.1.62, 1.1.1.270]
- 119033593: dehydrogenase/reductase SDR family member 11-like [K22970; EC 1.1.1.62, 1.1.1.270]

## Compounds on the reference map, across all species
Cholesterol; Androstenedione; Progesterone; Estrone; Androsterone; Testosterone; 5alpha-Androstane-3,17-dione; Cortisol; Cortisone; Estradiol-17beta; 18-Hydroxycorticosterone; 17alpha-Hydroxyprogesterone; Dehydroepiandrosterone; Aldosterone; Pregnenolone; Corticosterone; 4-Methylpentanal; Estradiol-17alpha; Estrone 3-sulfate; 11-Deoxycorticosterone; 5alpha-Pregnane-3,20-dione; 11alpha-Hydroxyprogesterone; 5beta-Androstane-3,17-dione; Androstan-3alpha,17beta-diol; Dihydrotestosterone; 6beta-Hydroxy-17beta-estradiol; 20alpha-Hydroxy-4-pregnen-3-one; Androstenediol; Etiocholanolone; 17alpha,20alpha-Dihydroxypregn-4-en-3-one; Dehydroepiandrosterone sulfate; Testololactone; 17alpha-Hydroxypregnenolone; 16alpha-Hydroxydehydroepiandrosterone; 16alpha-Hydroxyandrost-4-ene-3,17-dione; Estriol; 11beta-Hydroxyandrost-4-ene-3,17-dione; Adrenosterone; 19-Hydroxyandrost-4-ene-3,17-dione; 7alpha-Hydroxytestosterone; 5beta-Dihydrotestosterone; 19-Hydroxytestosterone; 19-Oxotestosterone; 7alpha-Hydroxyandrost-4-ene-3,17-dione; 19-Oxoandrost-4-ene-3,17-dione; 2-Hydroxyestrone; 2-Methoxyestrone; 16alpha-Hydroxyestrone; 2-Hydroxyestradiol; 2-Methoxy-17beta-estradiol; 17alpha,21-Dihydroxy-5beta-pregnane-3,11,20-trione; Tetrahydrocortisone; Dihydrocortisol; Urocortisol; 11beta,21-Dihydroxy-3,20-oxo-5beta-pregnan-18-al; 3alpha,11beta,21-Trihydroxy-20-oxo-5beta-pregnan-18-al; 11beta,21-Dihydroxy-5beta-pregnane-3,20-dione; Tetrahydrocorticosterone; 21-Hydroxy-5beta-pregnane-3,11,20-trione; 3alpha,21-Dihydroxy-5beta-pregnane-11,20-dione; 5beta-Pregnane-3,20-dione; Pregnanolone; Cortolone; Cortol; 3alpha,20alpha,21-Trihydroxy-5beta-pregnan-11-one; Pregnanediol; 21-Hydroxypregnenolone; 17alpha,21-Dihydroxypregnenolone; 11-Deoxycortisol; 11beta,17alpha,21-Trihydroxypregnenolone; 11-Dehydrocorticosterone; 21-Deoxycortisol; 11beta-Hydroxyprogesterone; 17alpha,20alpha-Dihydroxycholesterol; 20alpha-Hydroxycholesterol; 20alpha,22beta-Dihydroxycholesterol; 22(R)-Hydroxycholesterol; Estradiol-17beta 3-glucuronide; 16-Glucuronide-estriol; Estradiol-17beta 3-sulfate; 2-Methoxyestrone 3-sulfate; 2-Methoxyestradiol-17beta 3-sulfate; 2-Methoxy-estradiol-17beta 3-glucuronide; 2-Methoxyestrone 3-glucuronide; Estrone glucuronide; Testosterone glucuronide; Androsterone glucuronide; Etiocholan-3alpha-ol-17-one 3-glucuronide; Allopregnanolone; Allotetrahydrodeoxycorticosterone; 7alpha-Hydroxypregnenolone; Aldosterone hemiacetal; 5alpha-Dihydrodeoxycorticosterone; 5alpha-Pregnan-20alpha-ol-3-one; 5alpha-Pregnane-3alpha,20alpha-diol; Cholesterol sulfate; 3beta-Hydroxypregn-5-en-20-one sulfate; 7alpha-Hydroxydehydroepiandrosterone; 11beta,17beta-Dihydroxy-4-androsten-3-one; 5alpha-Pregnan-17alpha-ol-3,20-dione; 5alpha-Pregnane-3alpha,17alpha-diol-20-one

This pathway is Steroid hormone biosynthesis - Acanthopagrus latus (yellowfin seabream).
KEGG pathway alat00140
Class: Metabolism > Lipid metabolism

Steroid hormones derived from cholesterol are a class of biologically active compounds in vertebrates. The cholesterol side-chain cleavage enzyme CYP11A1 catalyzes conversion of cholesterol, a C27 compound, to the first C21 steroid, pregnenolone, which is converted by a bifunctional enzyme complex to the gestagen hormone, progesterone. Pregnenolone and progesterone are the starting materials for the three groups of steroids: C21 steroids of glucocorticoids and mineralocorticoids, C19 steroids of androgens, and C18 steroids of estrogens. (i) Progesterone is converted by hydroxylations at carbons 21 and 11 to corticosterone, which is further modified by hydroxylation and oxydoreduction at carbon 18 to yield aldosterone, a mineralcorticoid. Cortisol, the main glucocorticoid, is formed from 17alpha-hydroxyprogesterone with 11-deoxycortisol as an intermediate. (ii) Male hormone testosterone is formed from pregnenolone by two pathways, delta5 pathway via dehydroepiandrosterone and delta4 pathway via androstenedione. The enzyme CYP17A1 is responsible for the 17,20 lyase and 17alpha-hydroxylase activities in respective pathways. (iii) Female hormones estrone and estradiol are formed from testosterone and 4-androstene-3,17-dione by oxidative removal of the C19 methyl group and subsequent aromatization of ring A. In addition to these three groups, recent studies show that there is another group, termed neurosteroids, synthesized in the brain rather than the peripheral endocrine gland.

## Modules complete in this genome
- Steroid hormone biosynthesis, cholesterol => pregnenolone => progesterone (M00107)
- C21-Steroid hormone biosynthesis, progesterone => cortisol/cortisone (M00109)
- C19/C18-Steroid hormone biosynthesis, pregnenolone => androstenedione => estrone (M00110)
- C19-Steroid hormone biosynthesis, pregnenolone => testosterone => dihydrotestosterone (M00976)

## Related pathways
- Steroid biosynthesis
